FoF1-type ATP synthase in Legionella pneumophila sub pneumophila Philadelphia 1

Genome GCF_000008485.1 (Gammaproteobacteria); 9 of 12 orthologous groups present.

- AtpA, FoF1-type ATP synthase, alpha subunit (COG0056; EC 7.1.2.2): LPG_RS05205 (WP_010946783.1, 490 aa), LPG_RS15090 (WP_010948668.1, 517 aa)
- AtpD, FoF1-type ATP synthase, beta subunit (COG0055; EC 7.1.2.2): LPG_RS05235 (WP_216818704.1, 465 aa), LPG_RS15080 (WP_010948666.1, 458 aa)
- AtpG, FoF1-type ATP synthase, gamma subunit (COG0224; EC 7.1.2.2): LPG_RS05200 (WP_010946782.1, 289 aa), LPG_RS15085 (WP_010948667.1, 288 aa)
- AtpH, FoF1-type ATP synthase, delta subunit (COG0712; EC 7.1.2.2): LPG_RS15095 (WP_016357053.1, 180 aa)
- AtpC, FoF1-type ATP synthase, epsilon subunit (COG0355; EC 7.1.2.2): LPG_RS05230 (WP_010946788.1, 136 aa), LPG_RS15075 (WP_010948665.1, 140 aa)
- AtpB, FoF1-type ATP synthase, membrane subunit a (COG0356; EC 7.1.2.2): LPG_RS05220 (WP_010946786.1, 230 aa), LPG_RS15110 (WP_015443864.1, 275 aa)
- AtpF, FoF1-type ATP synthase, membrane subunit b or b' (COG0711; EC 7.1.2.2): LPG_RS05210 (WP_010946784.1, 247 aa), LPG_RS15100 (WP_010948670.1, 156 aa)
- AtpE, FoF1-type ATP synthase, membrane subunit c/Archaeal/vacuolar-type H+-ATPase, subunit K (COG0636; EC 7.1.2.2): LPG_RS05215 (WP_011946148.1, 91 aa), LPG_RS15105 (WP_010948671.1, 91 aa)
- AtpI, FoF1-type ATP synthase accessory protein AtpI (COG3312; EC 7.1.2.2): LPG_RS15115 (WP_010948673.1, 131 aa)
Not found in this genome: AtpZ (COG5336), Atp1 (COG5756), AtpR (COG5757)
